Organism: Rubrivivax gelatinosus IL144. Proteins placed by automatic annotation (unreviewed entries).

Sub-pathway: glutaryl-CoA from L-lysine
Step 6 of 6: dihydrolipoyllysine-residue succinyltransferase (EC 2.3.1.61). Genes: odhB (RGE_27740, I0HSX6)
  N(6)-[(R)-dihydrolipoyl]-L-lysyl-[protein] + succinyl-CoA = N(6)-[(R)-S(8)-succinyldihydrolipoyl]-L-lysyl-[protein] + CoA [RHEA:15213]

Pathway: L-lysine degradation via saccharopine pathway (amino-acid degradation) in Rubrivivax gelatinosus IL144.
